Fructose and mannose metabolism in Rhizobium lusitanum P1 7
Subsystem of EMBL GEMs Rhizobium lusitanum P1 7, a genome-scale metabolic model of Rhizobium lusitanum P1 7. It holds 3 reactions and 5 genes.
The model file names no subsystems; reactions are grouped by the subsystem or pathway that their identifiers have in BiGG, VMH, KEGG or MetaCyc, so a group may be only a fragment of its pathway.

1. D Fructose 1 phosphate D glyceraldehyde 3 phosphate lyase (FBA2), EC 4.1.2.13
   D-Fructose 1-phosphate <=> Dihydroxyacetone phosphate + D-Glyceraldehyde  (cytosol)
   Genes: WP_037191699.1 or WP_092577642.1

2. Mannose 1 phosphate guanylyltransferase (MAN1PT), EC 2.7.7.13
   GTP + H+ + D-Mannose 1-phosphate => GDP-D-mannose + Diphosphate  (cytosol)
   Genes: WP_092573046.1

3. D sorbitol dehydrogenase  D fructose producing (SBTD_D2), EC 1.1.1.15
   NAD+ + D-Sorbitol => D-Fructose + H+ + NADH  (cytosol)
   Genes: WP_037193189.1 or WP_092573211.1